Path2Models BMID000000141780: Steroid biosynthesis
Organism: Botryotinia fuckeliana (strain B05.10)
26 reactions and 19 genes.
The model assigns no subsystems; reactions are grouped by the KEGG pathway of their KEGG reaction, so a group may be only a fragment of its pathway. Arrows are two-way because the pipeline did not curate directions.

1. R07486 (MNXR17337_i), EC 1.14.21.6, 1.3.3.-
   2 H(+) + 5-dehydroavenasterol <=> avenasterol  (intracellular)
   Genes: Bcerg3 [BC1G_12308]

2. delta8,24-Cholestadien-3beta-ol delta7-delta8-isomerase (MNXR1851_i), EC 1.1.1.53, 5.3.3.1, 5.3.3.5
   5alpha-cholesta-7,24-dien-3beta-ol <=> zymosterol  (intracellular)
   Genes: Bcebp2 [BC1G_13440] or Bcebdp1 [BC1G_13631]

3. S-Adenosyl-L-methionine:zymosterol C-methyltransferase (MNXR55901_i), EC 2.1.1.41
   H(+) + fecosterol + S-adenosyl-L-homocysteine <=> S-adenosyl-L-methionine + zymosterol  (intracellular)
   Genes: BCIN_08g01540 [BC1G_07905]

4. R07481 (MNXR17333_i), EC 2.1.1.41
   H(+) + S-adenosyl-L-homocysteine + 24-methylenecycloartanol <=> cycloartenol + S-adenosyl-L-methionine  (intracellular)
   Genes: BCIN_08g01540 [BC1G_07905]

5. 5alpha-cholest-7-en-3beta-ol, NADH:oxygen 5-oxidoreductase (MNXR15305_i), EC 1.14.21.6
   2 H2O + cholesta-5,7-dien-3beta-ol + NAD(+) <=> H(+) + NADH(2-) + dioxygen + 5alpha-cholest-7-en-3beta-ol  (intracellular)
   Genes: Bcerg3 [BC1G_12308]

6. 5alpha-cholest-7-en-3beta-ol, NADPH:oxygen 5-oxidoreductase (MNXR3339_i), EC 1.14.21.6, 1.3.3.2
   2 H2O + NADP(+) + cholesta-5,7-dien-3beta-ol <=> H(+) + dioxygen + NADPH + 5alpha-cholest-7-en-3beta-ol  (intracellular)
   Genes: Bcerg3 [BC1G_12308]

7. 5alpha-Cholest-7-en-3beta-ol delta7-delta8-isomerase (MNXR1852_i), EC 5.3.3.5
   5alpha-cholest-8-en-3beta-ol <=> 5alpha-cholest-7-en-3beta-ol  (intracellular)
   Genes: Bcebp2 [BC1G_13440] or Bcebdp1 [BC1G_13631]

8. sterol,NADPH:oxygen oxidoreductase (14-methyl cleaving) (MNXR33163_i), EC 1.14.13.70
   4 H2O + formate + 3 NADP(+) + 4α-methyl-5α-ergosta-8,14,24(28)-trien-3β-ol <=> 2 H(+) + obtusifoliol + 3 dioxygen + 3 NADPH  (intracellular)
   Genes: Bccyp51 [BC1G_11853]

9. R07509 (MNXR60427_i), EC 1.14.13.72
   4 H2O + 4α-carboxy-4β-methyl-5α-cholesta-8,24-dien-3β-ol + 3 NADP(+) <=> 2 H(+) + 3 dioxygen + 3 NADPH + 14-demethyllanosterol  (intracellular)
   Genes: BCIN_01g00350 [BC1G_14068]

10. 4,4-dimethyl-5a-cholesta-8,24-dien-3b-ol:NADP+ D14-oxidoreductase (MNXR1000_i), EC 1.3.1.70
   H(+) + 4,4-dimethyl-5alpha-cholesta-8,14,24-trien-3beta-ol + NADPH <=> NADP(+) + 14-demethyllanosterol  (intracellular)
   Genes: BCIN_10g05280 [BC1G_14884]

11. ergosterol:NADP+ Delta24(24(1))-oxidoreductase (MNXR1022_i), EC 1.3.1.71
   H(+) + ergosta-5,7,22,24(28)-tetraen-3beta-ol + NADPH <=> NADP(+) + ergosterol  (intracellular)
   Genes: BCIN_09g00250 [BC1G_09087]

12. R07506 (MNXR60426_i)
   H(+) + ergosta-5,7,22,24(28)-tetraen-3beta-ol + NADPH <=> NADP(+) + ergosta-5,7,24(28)-trien-3beta-ol  (intracellular)
   Genes: Bcerg5 [BC1G_09786]

13. 5alpha-cholest-7-en-3beta-ol, NAD(P)H:oxygen 5-oxidoreductase (MNXR60425_i), EC 1.14.21.6
   H(+) + ergosta-5,7,24(28)-trien-3beta-ol + NADPH <=> NADP(+) + episterol  (intracellular)
   Genes: Bcerg3 [BC1G_12308]

14. R07497 (MNXR55133_i)
   fecosterol <=> episterol  (intracellular)
   Genes: Bcerg2 [BC1G_03303]

15. R07491 (MNXR60422_i), EC 1.14.21.6
   episterol <=> ergosta-5,7,24(28)-trien-3beta-ol  (intracellular)
   Genes: Bcerg3 [BC1G_12308]

16. R07483 (MNXR34688_i), EC 1.3.1.70
   H(+) + NADPH + 4α-methyl-5α-ergosta-8,14,24(28)-trien-3β-ol <=> NADP(+) + 4α-methyl-5α-ergosta-8,24-dien-3β-ol  (intracellular)
   Genes: BCIN_10g05280 [BC1G_14884]

17. R07484 (MNXR17335_i), EC 5.3.3.5
   24-methylidenelophenol <=> 4α-methyl-5α-ergosta-8,24-dien-3β-ol  (intracellular)
   Genes: Bcebp2 [BC1G_13440] or Bcebdp1 [BC1G_13631]

18. R07494 (MNXR60423_i), EC 1.1.1.170
   CO(2) + 3-dehydro-4-methylzymosterol + NADPH <=> 4α-carboxy-4β-methyl-5α-cholesta-8,24-dien-3β-ol + NADP(+)  (intracellular)
   Genes: BCIN_15g00310 [BC1G_12399] or BCIN_15g03950 [BC1G_16028]

19. Lanosterol,NADPH:oxygen oxidoreductase (14-methyl cleaving) (MNXR3255_i), EC 1.14.13.70
   2 H(+) + 3 dioxygen + lanosterol + 3 NADPH <=> 4,4-dimethyl-5alpha-cholesta-8,14,24-trien-3beta-ol + 4 H2O + formate + 3 NADP(+)  (intracellular)
   Genes: Bccyp51 [BC1G_11853]

20. 4alpha-methylzymosterol:NADP+ 3-oxidoreductase (MNXR56252_i), EC 1.1.1.270
   H(+) + 3-dehydro-4-methylzymosterol + NADPH <=> 4alpha-methylzymosterol + NADP(+)  (intracellular)
   Genes: Bcerg27 [BC1G_00806]

21. presqualene-diphosphate diphosphate-lyase (reducing, squalene-forming) (MNXR8602_i), EC 1.3.1.-, 1.3.1.96, 2.5.1.21
   H(+) + presqualene diphosphate + NADPH <=> diphosphate(3-) + squalene + NADP(+)  (intracellular)
   Genes: Bcerg9 [BC1G_01273]

22. squalene,NADPH:oxygen oxidoreductase (2,3-epoxidizing) (MNXR4898_i), EC 1.14.13.132, 1.14.99.7
   H(+) + squalene + dioxygen + NADPH <=> (S)-2,3-epoxysqualene + H2O + NADP(+)  (intracellular)
   Genes: Bcerg1 [BC1G_14066]

23. (S)-2,3-Epoxysqualene mutase (cyclizing, lanosterol-forming) (MNXR3256_i), EC 5.4.99.7
   (S)-2,3-epoxysqualene <=> lanosterol  (intracellular)
   Genes: BCIN_02g00670 [BC1G_05572]

24. farnesyl-diphosphate:farnesyl-diphosphate farnesyltransferase (MNXR59177_i), EC 2.5.1.-, 2.5.1.103, 2.5.1.21, 2.5.1.96
   2 Farnesyl diphosphate <=> diphosphate(3-) + presqualene diphosphate  (intracellular)
   Genes: Bcerg9 [BC1G_01273]

25. cholesterol ester acylhydrolase (MNXR5711_i), EC 3.1.1.13
   H2O + cholesterol ester <=> cholesterol + fatty acid anion  (intracellular)
   Genes: BCIN_01g08360 [BC1G_00078]

26. Acyl-CoA:cholesterol O-acyltransferase (MNXR5661_i), EC 2.3.1.26
   cholesterol + acyl-CoA <=> CoA + cholesterol ester  (intracellular)
   Genes: BCIN_04g01080 [BC1G_06963] or BCIN_10g05780 [BC1G_10262]